AGORA2 Risungbinella massiliensis GD1: Fructose and mannose metabolism
Organism: Risungbinella massiliensis GD1
7 reactions and 10 genes.

1. D-Fructose 1-Phosphate D-Glyceraldehyde-3-Phosphate-Lyase (FBA2), EC 4.1.2.13
   D-Fructose 1-phosphate ⇌ Dihydroxyacetone phosphate + D-Glyceraldehyde  (cytosol)
   Genes: VJ09_RS10240
   Rhea 30854; KEGG R02568; MetaNetX MNXR99460

2. mannitol-1-phosphate 5-dehydrogenase (M1PD), EC 1.1.1.17
   D-Mannitol 1-phosphate + Nicotinamide adenine dinucleotide ⇌ D-Fructose 6-phosphate + proton + Nicotinamide adenine dinucleotide - reduced  (cytosol)
   Genes: VJ09_RS03315
   MetaNetX MNXR83262

3. Mannose-6-Phosphate Isomerase (MAN6PI), EC 5.3.1.8
   D-Mannose 6-phosphate ⇌ D-Fructose 6-phosphate  (cytosol)
   Genes: VJ09_RS02970 or VJ09_RS01030 or VJ09_RS08710
   KEGG R01819; MetaNetX MNXR101382

4. sorbitol-6-phosphate dehydrogenase (SBTPD), EC 1.1.1.140
   Nicotinamide adenine dinucleotide + D-Sorbitol 6-phosphate ⇌ D-Fructose 6-phosphate + proton + Nicotinamide adenine dinucleotide - reduced  (cytosol)
   Genes: VJ09_RS17220
   MetaNetX MNXR84172

5. Mannose-1-Phosphate Guanylyltransferase (GDP) (MAN1PT2), EC 2.7.7.22
   GDP + proton + D-Mannose 1-phosphate → GDP-alpha-D-mannose(2-) + hydrogenphosphate  (cytosol)
   Genes: VJ09_RS01135
   Rhea 12908; KEGG R00883; MetaNetX MNXR101376

6. GDP-D-Mannose Dehydratase (GMAND), EC 4.2.1.47
   GDP-alpha-D-mannose(2-) → GDP-4-dehydro-6-deoxy-alpha-D-mannose(2-) + Water  (cytosol)
   Genes: VJ09_RS01140
   Rhea 23823; KEGG R00888; MetaNetX MNXR100377

7. Phosphomannomutase (PMANM), EC 5.4.2.8
   D-Mannose 1-phosphate ⇌ D-Mannose 6-phosphate  (cytosol)
   Genes: VJ09_RS01125 or VJ09_RS04565
   Rhea 11143; KEGG R01818; MetaNetX MNXR101729

Genes: VJ09_RS10240, VJ09_RS01140, VJ09_RS03315, VJ09_RS01135, VJ09_RS02970, VJ09_RS01030, VJ09_RS08710, VJ09_RS01125, VJ09_RS04565, VJ09_RS17220